BnaA08g04090D targets
Brassica napus, PlantRegMap

Method: promoter motif matches that lie in conserved elements or pass the FunTFBS conservation filter

Targets with a functional binding site (FunTFBS) (559):
BnaA09g52210D, BnaC05g04960D, BNAA10G00930D, BnaA05g28870D, BnaA10g24880D, BNAC05G20190D, BnaCnng35300D, BnaA04g25830D, BnaA03g16430D, BnaC05g04970D, BnaC02g34840D, BnaA07g26220D, BnaC02g02720D, BnaC09g48880D, BnaC06g25220D, BnaA05g32950D, BnaC08g47100D, BnaAnng09040D, BnaC02g40650D, BnaA07g08320D, BnaC07g18550D, BnaC04g27740D, BnaC09g28390D, BnaA09g42810D, BnaA07g19660D,
BnaA10g20710D, BnaA04g19600D, BNAC05G30800D, BnaC06g00870D, BnaA04g28350D, BnaA08g28950D, BnaA10g29410D, BNAC07G43060D, BnaA06g36840D, BnaC04g14990D, BnaA04g06080D, BnaA05g22400D, BnaCnng15830D, BnaC01g20060D, BnaC08g08810D, BNAA01G25300D, BnaC07g39740D, BnaA10g06440D, BnaA02g11280D, BnaA05g23740D, BnaC01g40800D, BnaA06g04680D, BnaA10g27770D, BnaA06g09720D, BnaC08g13450D,
BNAC06G08880D, BnaC05g27970D, BnaA01g01980D, BnaA08g19710D, BnaC08g38110D, BnaC05g11750D, BnaA10g27950D, BnaC08g12820D, BnaC04g27320D, BnaUnng00450D, BnaA09g09350D, BnaCnng42240D, BnaA09g02560D, BnaC09g37230D, BnaA03g55350D, BnaCnng55500D, BnaC03g00060D, BnaC06g31170D, BnaC06g17770D, BnaC01g11450D, BnaA05g13840D, BnaCnng41510D, BnaC09g49810D, BnaC06g25500D, BnaAnng20290D,
BnaC04g06100D, BnaC05g08690D, BnaC08g19590D, BnaA07g20790D, BnaC09g38260D, BnaA07g11930D, BnaC08g35080D, BnaAnng16380D, BnaC09g09790D, BnaC05g20960D, BnaA01g00270D, BnaC01g11880D, BnaC01g27770D, BnaA03g34420D, BnaAnng03830D, BnaC06g39050D, BnaC02g47870D, BnaAnng36670D, BnaC08g25450D, BnaA04g07390D, BnaA07g08700D, BnaCnng67510D, BnaC08g19850D, BnaC01g25220D, BnaC09g48660D,
BnaCnng24900D, BnaC07g14910D, BnaC05g01110D, BnaA08g27090D, BnaC07g06700D, BNAC03G38210D, BnaC02g37320D, BnaC01g36430D, BnaC02g35380D, BnaA05g10640D, BnaC06g34750D, BnaA07g20520D, BnaC05g44670D, BnaC04g52430D, BnaC05g31800D, BnaC01g14650D, BnaA03g58110D, BnaA02g02720D, BnaA03g23950D, BnaC03g56640D, BnaC03g10020D, BnaC04g29180D, BnaA01g09740D, BnaA04g20960D, BnaC04g09560D,
BnaC02g02700D, BnaC09g16200D, BnaA07g21840D, BnaA09g40160D, BnaAnng05730D, BnaC03g63870D, BnaC06g36610D, BNAC03G39860D, BnaC07g36820D, BnaA07g19990D, BnaC04g09260D, BnaA03g55480D, BnaA06g32530D, BnaAnng09010D, BnaA10g21240D, BnaC04g25920D, BnaC03g38350D, BnaC07g00260D, BnaA03g54710D, BnaC05g37540D, BnaC04g53390D, BnaA07g00260D, BnaA06g18400D, BnaC05g15570D, BnaA07g04630D,
BnaC01g01180D, BnaC01g13580D, BnaC07g14300D, BnaC08g43280D, BnaA03g11090D, BnaA04g23490D, BnaA09g28180D, BnaA02g33830D, BnaC05g15510D, BnaCnng33590D, BnaA09g28240D, BnaCnng49030D, BnaA09g34020D, BnaC09g36960D, BnaCnng69370D, BnaC08g09590D, BnaA09g42300D, BnaA10g24040D, BnaA09g30950D, BnaC01g14770D, BnaA03g17740D, BnaC04g01820D, BnaC04g00930D, BnaC02g15020D, BnaC01g40380D,
BnaC09g49800D, BnaA03g16400D, BnaA09g24060D, BnaC07g49070D, BnaA10g07100D, BnaC06g28250D, BnaC07g32970D, BnaC04g16000D, BnaA03g05580D, BnaAnng14820D, BNAA04G00480D, BnaA05g19070D, BnaA09g42620D, BnaC02g14880D, BnaC03g41290D, BnaC01g06090D, BnaCnng67760D, BnaC05g45470D, BnaC03g73590D, BnaC03g73710D, BnaA02g26600D, BnaA05g01640D, BnaC09g52040D, BnaC04g52110D, BnaC09g52430D,
BnaC09g52050D, BnaA03g26150D, BnaC04g56410D, BNAA08G01890D, BnaC07g21980D, BnaC01g13490D, BnaA08g04930D, BnaC08g48630D, BnaC06g43630D, BnaA09g00840D, BnaA10g18250D, BnaA05g06570D, BnaC08g38860D, BnaA08g20870D, BnaA10g04610D, BnaC04g12380D, BnaC09g48320D, BnaC06g09460D, BnaC09g09610D, BnaC07g39750D, BnaC09g33560D, BnaC03g03320D, BnaC08g39300D, BnaA07g11860D, BnaC05g47210D,
BnaC03g12300D, BnaC01g32000D, BnaC05g14180D, BnaA05g08240D, BnaA02g18520D, BnaA09g45460D, BnaC01g17900D, BnaC08g07950D, BnaA07g04010D, BnaC03g37890D, BnaA07g03990D, BnaCnng06350D, BnaC06g14980D, BnaA05g30300D, BnaA08g16970D, BnaC06g29980D, BNAC04G48220D, BnaC07g46170D, BnaAnng13840D, BnaA02g16050D, BnaCnng11210D, BnaA10g12880D, BnaC09g37730D, BnaC01g39810D, BnaAnng26540D,
BnaA03g03630D, BnaC03g59010D, BnaA05g08700D, BnaCnng39920D, BnaA02g28460D, BnaC08g24710D, BnaC05g23250D, BnaA06g06760D, BnaC02g10140D, BnaA05g03820D, BnaA06g33960D, BnaC05g28700D, BnaAnng00950D, BnaC01g10810D, BnaC05g44850D, BnaC08g44240D, BnaC06g38170D, BnaC03g71160D, BnaA05g09540D, BnaA05g01340D, BnaA07g13760D, BnaC02g06160D, BnaC09g11400D, BnaA10g14860D, BnaC03g19750D,
BnaC06g29480D, BnaA10g06760D, BnaA01g15390D, BnaA03g50800D, BnaC04g17710D, BnaCnng49500D, BnaA03g44650D, BnaCnng21880D, BnaA10g24260D, BnaC03g30890D, BnaC05g08410D, BnaCnng00120D, BnaC03g24790D, BNAC03G49810D, BnaC07g27860D, BnaA02g36220D, BnaC03g50720D, BnaC02g23570D, BnaCnng34680D, BnaC03g45540D, BnaA07g27710D, BnaA10g24870D, BnaC07g10300D, BNAA06G02220D, BnaCnng66640D,
BnaC08g37490D, BnaCnng53220D, BnaA06g10130D, BnaC04g10920D, BnaC02g15840D, BnaCnng03610D, BnaC05g09060D, BnaC04g29540D, BnaC03g39130D, BnaC04g50760D, BnaAnng24320D, BnaA10g03080D, BnaC09g49170D, BnaA03g55200D, BnaA04g16660D, BnaC08g38870D, BnaC02g29200D, BnaC06g20640D, BnaA04g13490D, BnaC09g46690D, BnaA02g35830D, BnaA02g17370D, BnaA03g35500D, BnaC05g43350D, BnaA03g56070D,
BnaA10g21890D, BnaA05g33750D, BnaC03g31860D, BnaC03g13860D, BnaA05g33760D, BnaA09g20700D, BnaA05g15260D, BnaC01g18580D, BnaC04g00920D, BnaC08g24870D, BnaC06g31410D, BnaA09g55950D, BnaA04g22120D, BnaA05g03830D, BnaC07g12130D, BnaC03g39380D, BnaA07g08800D, BnaC09g37410D, BnaC02g18490D, BnaA09g08490D, BnaC01g21670D, BnaC03g68250D, BnaA04g00160D, BnaCnng45620D, BnaA02g29450D,
BnaC09g52810D, BnaC05g04730D, BnaC03g56290D, BnaA02g18750D, BnaC02g04660D, BnaA09g48990D, BnaC08g49230D, BnaC05g00620D, BnaA09g10260D, BnaC04g29370D, BnaCnng54050D, BnaA09g37710D, BnaC02g21480D, BnaA03g32790D, BnaC01g01270D, BnaC03g10010D, BNAA05G35200D, BnaC05g35670D, BnaA10g16060D, BnaA02g04260D, BnaA10g30350D, BnaC05g21920D, BnaC08g42320D, BnaC04g09840D, BnaC06g32860D,
BnaC04g38030D, BnaC01g02600D, BnaAnng01820D, BnaA04g22110D, BnaA05g19810D, BnaC03g41280D, BnaC02g46170D, BnaA06g12630D, BnaC09g44730D, BnaA09g48980D, BnaC09g41230D, BnaA07g11730D, BnaC02g39760D, BnaA08g13300D, BnaA03g41900D, BnaA05g07120D, BnaC02g04080D, BnaA05g02750D, BnaA06g32520D, BnaA03g43690D, BnaA09g44550D, BnaA08g21810D, BnaC02g09340D, BnaC04g53600D, BnaC01g29070D,
BnaC01g36440D, BnaC08g31350D, BnaC07g32980D, BnaC04g28230D, BnaA07g19650D, BnaA09g24070D, BnaA03g55920D, BnaC03g19810D, BnaA07g23380D, BnaC04g24410D, BnaA01g03390D, BnaA10g00540D, BnaC01g20360D, BnaA05g19080D, BnaC01g33690D, BnaCnng72190D, BnaA02g28470D, BnaCnng24810D, BnaC02g41880D, BnaC01g40950D, BnaA05g34070D, BnaA03g02800D, BnaC02g04620D, BnaA10g27650D, BnaAnng01240D,
BnaC02g05000D, BnaCnng39660D, BnaCnng31900D, BnaC07g11450D, BnaC04g13850D, BnaC07g49060D, BnaCnng52650D, BnaA07g29660D, BnaAnng22840D, BnaCnng13700D, BNAA01G06130D, BnaA07g19980D, BnaC07g27850D, BnaC07g43790D, BnaA10g12260D, BnaCnng03000D, BnaC05g47120D, BNAC09G23040D, BnaC02g26700D, BnaC03g03860D, BnaA09g54920D, BnaA01g29550D, BnaA03g33970D, BnaC05g15580D, BnaC04g35800D,
BnaC07g35020D, BnaC06g08960D, BnaA10g04620D, BnaC08g23750D, BnaA02g34210D, BnaC02g10150D, BnaA10g02840D, BnaA07g18690D, BnaC06g25970D, BnaA02g01570D, BnaC09g10420D, BnaC01g07380D, BnaC06g41300D, BnaC06g08700D, BnaA06g14150D, BnaA02g01860D, BnaA10g30360D, BnaA04g24420D, BnaA06g32210D, BnaC04g45990D, BnaC05g33540D, BnaC08g37250D, BnaC02g25410D, BnaA04g14690D, BnaA09g57200D,
BnaA09g07510D, BnaC05g08530D, BnaC05g03210D, BnaAnng04840D, BnaC06g20130D, BnaC07g04140D, BnaCnng76720D, BNAC08G35320D, BnaC02g34170D, BnaC03g64990D, BnaA03g32560D, BnaC08g24940D, BnaA01g14200D, BnaA03g31370D, BnaCnng29400D, BnaA01g01550D, BnaA03g04120D, BnaA07g34610D, BnaA09g32910D, BnaC09g21970D, BnaA03g52020D, BnaCnng01600D, BnaC02g10160D, BnaC06g39440D, BnaCnng24800D,
BnaC06g19420D, BnaC03g21710D, BnaC07g24180D, BnaA08g12840D, BnaA08g15750D, BnaA04g03520D, BnaCnng24790D, BnaA10g00550D, BnaC08g44740D, BnaCnng70760D, BnaAnng13010D, BnaA10g27050D, BnaA04g13590D, BnaA06g14600D, BnaC04g09070D, BnaA06g33950D, BnaA03g48080D, BnaC05g10970D, BnaA02g20620D, BnaC08g06100D, BnaC03g31870D, BnaC01g21660D, BnaC01g21410D, BnaAnng36410D, BnaA07g05040D,
BnaC08g15310D, BnaC08g02460D, BnaA07g06220D, BnaC03g02690D, BnaA01g33290D, BnaA10g15300D, BnaA08g06340D, BnaA04g07300D, BnaA09g29080D, BnaC06g21730D, BnaA08g08470D, BnaC01g32190D, BnaUnng01300D, BNAC05G20180D, BnaA09g28170D, BnaAnng22770D, BnaA07g27690D, BnaC02g01870D, BnaA03g01870D, BnaC08g42070D, BnaC01g16700D, BnaA10g00110D, BNAA10G25700D, BnaC09g51910D, BnaC04g24510D,
BnaA02g10830D, BnaC09g54210D, BnaA05g06940D, BnaC02g46190D, BnaA09g23790D, BnaA03g38740D, BnaAnng12110D, BnaA08g10990D, BnaC06g19410D
